Pantothenate and CoA biosynthesis - Methylacidimicrobium sp. AP8
KEGG pathway meap00770
Organism: Methylacidimicrobium sp. AP8 (Prokaryotes > Bacteria > Verrucomicrobiota > Methylacidimicrobium)
Projected from a reference pathway through KEGG orthologs, so not all of it need apply to this organism.
Class: Metabolism > Metabolism of cofactors and vitamins

## Pantothenate biosynthesis, valine/L-aspartate => pantothenate (module M00119, partly present)
(1) L-Valine <=> 3-Methyl-2-oxobutanoic acid. L-Valine + 2-Oxoglutarate <=> 3-Methyl-2-oxobutanoic acid + L-Glutamate (R01214, EC 2.6.1.42). Catalysed by branched-chain amino acid aminotransferase: ilvE (MTHMO_1947).
(2) 3-Methyl-2-oxobutanoic acid => 2-Dehydropantoate. 5,10-Methylenetetrahydrofolate + 3-Methyl-2-oxobutanoic acid + H2O <=> Tetrahydrofolate + 2-Dehydropantoate (R01226, EC 2.1.2.11). Catalysed by 3-methyl-2-oxobutanoate hydroxymethyltransferase: panB (MTHMO_1900).
(3) 2-Dehydropantoate <=> (R)-Pantoate. (R)-Pantoate + NADP+ <=> 2-Dehydropantoate + NADPH + H+ (R02472, EC 1.1.1.169). Catalysed by 2-dehydropantoate 2-reductase: MTHMO_2199.
(4) New starting compound: L-Aspartate => beta-Alanine. Reaction R00489. No gene is listed for this step.
(5) (R)-Pantoate + beta-Alanine => Pantothenate. ATP + (R)-Pantoate + beta-Alanine <=> AMP + Diphosphate + Pantothenate (R02473, EC 6.3.2.1). Catalysed by pantoate--beta-alanine ligase: panC (MTHMO_0214).

## Coenzyme A biosynthesis, pantothenate => CoA (module M00120, partly present)
(1) Pantothenate => D-4'-Phosphopantothenate. ATP + Pantothenate <=> ADP + D-4'-Phosphopantothenate (R03018, EC 2.7.1.33). Catalysed by type III pantothenate kinase: coaX (MTHMO_1853).
(2) D-4'-Phosphopantothenate => (R)-4'-Phosphopantothenoyl-L-cysteine. CTP + D-4'-Phosphopantothenate + L-Cysteine <=> CMP + Diphosphate + (R)-4'-Phosphopantothenoyl-L-cysteine (R04231, EC 6.3.2.5). Catalysed by phosphopantothenate---cysteine ligase (CTP): dfp (MTHMO_1504).
(3) (R)-4'-Phosphopantothenoyl-L-cysteine => Pantetheine 4'-phosphate. Reaction R03269. No gene is listed for this step.
(4) Pantetheine 4'-phosphate <=> Dephospho-CoA. ATP + Pantetheine 4'-phosphate <=> Diphosphate + Dephospho-CoA (R03035, EC 2.7.7.3). Catalysed by pantetheine-phosphate adenylyltransferase: coaD (MTHMO_0649).
(5) Dephospho-CoA => CoA. ATP + Dephospho-CoA <=> ADP + CoA (R00130, EC 2.7.1.24). Catalysed by dephospho-CoA kinase: coaE (MTHMO_0342).

## Further reactions
  Pantetheine 4'-phosphate <=> Dephospho-CoA. Dephospho-CoA + H2O <=> Pantetheine 4'-phosphate + AMP (R03036, EC 3.6.1.9). Catalysed by nucleoside triphosphate diphosphatase: mazG (MTHMO_0999).
  CoA + Apo-[acyl-carrier protein] => Acyl-carrier protein + Adenosine 3',5'-bisphosphate. CoA + Apo-[acyl-carrier protein] <=> Adenosine 3',5'-bisphosphate + Acyl-carrier protein (R01625, EC 2.7.8.-). Catalysed by 4'-phosphopantetheinyl transferase: MTHMO_1690.
  Pyruvate => (S)-2-Acetolactate. (S)-2-Acetolactate + CO2 <=> 2 Pyruvate (R00226, EC 2.2.1.6). Catalysed by acetolactate synthase I/II/III large subunit: ilvB (MTHMO_2355); acetolactate synthase I/III small subunit: ilvH (MTHMO_2106).
  (S)-2-Acetolactate => (R)-2,3-Dihydroxy-3-methylbutanoate. (R)-2,3-Dihydroxy-3-methylbutanoate + NADP+ <=> (S)-2-Acetolactate + NADPH + H+ (R04439, EC 1.1.1.86). Catalysed by ketol-acid reductoisomerase: ilvC (MTHMO_2105).
  (R)-2,3-Dihydroxy-3-methylbutanoate => 3-Methyl-2-oxobutanoic acid. (R)-2,3-Dihydroxy-3-methylbutanoate <=> 3-Methyl-2-oxobutanoic acid + H2O (R04441, EC 4.2.1.9). Catalysed by dihydroxy-acid dehydratase: ilvD (MTHMO_1966).
  Pantetheine => Pantetheine 4'-phosphate. ATP + Pantetheine <=> ADP + Pantetheine 4'-phosphate (R02971, EC 2.7.1.33). Catalysed by type III pantothenate kinase: coaX.
  N-((R)-Pantothenoyl)-L-cysteine => (R)-4'-Phosphopantothenoyl-L-cysteine. ATP + N-((R)-Pantothenoyl)-L-cysteine <=> ADP + (R)-4'-Phosphopantothenoyl-L-cysteine (R04391, EC 2.7.1.33). Catalysed by type III pantothenate kinase: coaX.

## Modules complete in this genome
  Valine/isoleucine biosynthesis, pyruvate => valine / 2-oxobutanoate => isoleucine (M00019)
